A KEGG organism pathway
Organism: Antarcticibacterium flavum (Prokaryotes > Bacteria > Bacteroidota > Antarcticibacterium)
Genes are placed on KEGG's reference pathway by orthology. The organism may not use every step.

Reaction sequence 1 (genes listed for only part of it):
1) Nitrate <=> Nitrite. Nitrite + Acceptor + H2O <=> Nitrate + Reduced acceptor (R00798, EC 1.7.99.-). Catalysed by assimilatory nitrate reductase catalytic subunit: FHG64_11940.
2) Nitrite => Nitric oxide. Nitric oxide + H2O + Ferricytochrome c <=> Nitrite + Ferrocytochrome c + H+ (R00783, EC 1.7.2.1). Catalysed by nitrite reductase (NO-forming): nirK (FHG64_12125). Alternatively: Nitric oxide + H2O + Oxidized azurin <=> Nitrite + Reduced azurin + H+ (R00785, EC 1.7.2.1). Catalysed by nitrite reductase (NO-forming): nirK.
3) Nitric oxide => Nitrous oxide. Reaction R00294. No gene is listed for this step.
4) Nitrous oxide => Nitrogen. Nitrogen + 2 Ferricytochrome c + H2O <=> Nitrous oxide + 2 Ferrocytochrome c + 2 H+ (R02804, EC 1.7.2.4). Catalysed by nitrous-oxide reductase: nosZ (FHG64_06060).

Further reactions:
* Ammonia => L-Glutamine. ATP + L-Glutamate + Ammonia <=> ADP + Orthophosphate + L-Glutamine (R00253, EC 6.3.1.2). Catalysed by glutamine synthetase: FHG64_05000.
* L-Glutamate <=> Ammonia. L-Glutamate + NAD+ + H2O <=> 2-Oxoglutarate + Ammonia + NADH + H+ (R00243, EC 1.4.1.3). Catalysed by glutamate dehydrogenase (NAD(P)+): FHG64_12035.
* L-Glutamate <=> Ammonia. L-Glutamate + NADP+ + H2O <=> 2-Oxoglutarate + Ammonia + NADPH + H+ (R00248, EC 1.4.1.13, 1.4.1.3). Catalysed by glutamate dehydrogenase (NAD(P)+): FHG64_12035; glutamate synthase (NADPH) large chain: gltB (FHG64_07415); glutamate synthase (NADPH) small chain: FHG64_07420.
* L-Glutamine => L-Glutamate. 2 L-Glutamate + NADP+ <=> L-Glutamine + 2-Oxoglutarate + NADPH + H+ (R00114, EC 1.4.1.13). Catalysed by glutamate synthase (NADPH) large chain: gltB; glutamate synthase (NADPH) small chain: FHG64_07420.
* CO2 => HCO3-. HCO3- + H+ <=> CO2 + H2O (R10092, EC 4.2.1.1). Catalysed by carbonic anhydrase: FHG64_03805, FHG64_09035.

Other genes on the map:
* FHG64_11925: NarK/NasA family nitrate transporter [K02575]
* FHG64_11930: NarK/NasA family nitrate transporter [K02575]

This pathway is Nitrogen metabolism - Antarcticibacterium flavum.
KEGG pathway afla00910
Class: Metabolism > Energy metabolism
